Organism: Cucumis sativus L.
Source: MapMan bin assignment (PLAZA 5.0)

Genes assigned to this bin (1):
- CsaV3_6G051700

MapMan bin: Protein homeostasis > protein quality control > ER Quality Control (ERQC) machinery > calnexin/calreticulin chaperone system > alpha-1,2 mannosidase (MNS)
Identifier: 19.1.1.1.3
Parent bin: Protein homeostasis > protein quality control > ER Quality Control (ERQC) machinery > calnexin/calreticulin chaperone system
